EMBL GEMs Methylophilus methylotrophus DSM 46235 ATCC 53528: Glycolysis / Gluconeogenesis
Organism: Methylophilus methylotrophus DSM 46235 ATCC 53528
19 reactions and 25 genes.
The model file names no subsystems; reactions are grouped by the subsystem or pathway that their identifiers have in BiGG, VMH, KEGG or MetaCyc, so a group may be only a fragment of its pathway.

1. Alcohol dehydrogenase (ethanol, NADP), EC 1.1.1.1, 1.1.1.184, 1.1.1.2
   Ethanol + NADP+ <=> Acetaldehyde + H+ + NADPH  (cytosol)
   Genes: WP_018985530.1 or WP_018987110.1

2. Enolase, EC 4.2.1.11
   D-Glycerate 2-phosphate <=> H2O + Phosphoenolpyruvate  (cytosol)
   Genes: WP_018985492.1

3. Pyruvate kinase, EC 2.7.1.40
   ADP + H+ + Phosphoenolpyruvate => ATP + Pyruvate  (cytosol)
   Genes: WP_018985320.1

4. Pyruvate dehydrogenase, EC 2.3.1.12
   CoA + NAD+ + Pyruvate => Acetyl-CoA + CO2 + NADH  (cytosol)
   Genes: WP_018986525.1 and WP_018986526.1 and WP_026295431.1

5. Phosphoenolpyruvate synthase, EC 2.7.9.2
   ATP + H2O + Pyruvate => AMP + 2 H+ + Phosphoenolpyruvate + Phosphate  (cytosol)
   Genes: WP_026295186.1

6. Fructose-bisphosphate aldolase, EC 4.1.2.13
   D-Fructose 1,6-bisphosphate <=> Dihydroxyacetone phosphate + Glyceraldehyde 3-phosphate  (cytosol)
   Genes: WP_018986971.1

7. Triose-phosphate isomerase, EC 5.3.1.1
   Dihydroxyacetone phosphate <=> Glyceraldehyde 3-phosphate  (cytosol)
   Genes: WP_018985717.1 or WP_018986970.1 or WP_018987003.1

8. Fructose 6-phosphate aldolase, EC 4.1.2
   D-Fructose 6-phosphate <=> Dihydroxyacetone + Glyceraldehyde 3-phosphate  (cytosol)

9. Glyceraldehyde-3-phosphate dehydrogenase, EC 1.2.1.59
   Glyceraldehyde 3-phosphate + NAD+ + Phosphate <=> 3-Phospho-D-glyceroyl phosphate + H+ + NADH  (cytosol)
   Genes: WP_018986165.1

10. Phosphoglycerate kinase, EC 2.7.2.3
   3-Phospho-D-glycerate + ATP <=> 3-Phospho-D-glyceroyl phosphate + ADP  (cytosol)
   Genes: WP_018986164.1 or WP_018986970.1

11. Fructose-bisphosphatase, EC 3.1.3.11
   D-Fructose 1,6-bisphosphate + H2O => D-Fructose 6-phosphate + Phosphate  (cytosol)
   Genes: WP_018986972.1

12. Glucose-6-phosphate isomerase, EC 5.3.1.9
   D-Glucose 6-phosphate <=> D-Fructose 6-phosphate  (cytosol)
   Genes: WP_018985401.1

13. Hexokinase (D-glucose:ATP), EC 2.7.1.2
   ATP + D-Glucose => ADP + D-Glucose 6-phosphate + H+  (cytosol)
   Genes: WP_018985396.1

14. Phosphoglycerate mutase, EC 5.4.2.12
   D-Glycerate 2-phosphate <=> 3-Phospho-D-glycerate  (cytosol)
   Genes: WP_018985907.1 or WP_018986070.1

15. 1,4-alpha-glucan branching enzyme (glycogen -> bglycogen), EC 2.4.1.18
   Glycogen => Branching glycogen  (cytosol)
   Genes: WP_018985400.1

16. Glycogen phosphorylase, EC 2.4.1.1
   Branching glycogen + Phosphate => D-Glucose 1-phosphate  (cytosol)
   Genes: WP_018987699.1

17. Glucose-1-phosphate adenylyltransferase, EC 2.7.7.27
   ATP + D-Glucose 1-phosphate + H+ => ADPglucose + Diphosphate  (cytosol)
   Genes: WP_018985399.1 or WP_018985511.1

18. Glycogen synthase (ADPGlc), EC 2.4.1.21
   ADPglucose => ADP + Glycogen + H+  (cytosol)
   Genes: WP_018985464.1

19. Glycogen phosphorylase
   Glycogen + Phosphate => D-Glucose 1-phosphate  (cytosol)
   Genes: WP_018985400.1 or WP_018985935.1 or WP_018987699.1

Genes: WP_018985530.1, WP_018987110.1, WP_018985492.1, WP_018986971.1, WP_018986972.1, WP_018986165.1, WP_018985400.1, WP_018985935.1, WP_018987699.1, WP_018985464.1, WP_018985399.1, WP_018985511.1, WP_018985396.1, WP_018986525.1, WP_018986526.1, WP_026295431.1, WP_018985401.1, WP_018986164.1, WP_018986970.1, WP_018985907.1, WP_018986070.1, WP_026295186.1, WP_018985320.1, WP_018985717.1, WP_018987003.1